Organism: Phyllostachys edulis
Source: MapMan bin assignment (PLAZA 5.0)

Zinc metalloprotease (1):
PH02Gene44594

Zinc metalloprotease (2):
PH02Gene01478, PH02Gene03347

Zinc metalloprotease (1):
PH02Gene04854

MapMan bin: Protein homeostasis > proteolysis > metallopeptidase activities > M48 families
Identifier: 19.4.5.5
Parent bin: Protein homeostasis > proteolysis > metallopeptidase activities
Child terms with annotated genes: Protein homeostasis > proteolysis > metallopeptidase activities > M48 families > zinc metalloprotease (PGM48) (1); Protein homeostasis > proteolysis > metallopeptidase activities > M48 families > zinc metalloprotease (STE24) (2); Protein homeostasis > proteolysis > metallopeptidase activities > M48 families > zinc metalloprotease (OMA1) (1)
